Organism: Brachypodium distachyon
Source: BrachypodiumCyc table of 20230103 (computationally predicted pathway/genome database)

Reaction steps:
1. UDP-β-L-rhamnose + delphinidin-3-O-β-D-glucoside => delphinidin 3-rutinoside + UDP + H+ (EC 2.4.1.-)
   no enzyme is linked to this step in the database
2. delphinidin 3-rutinoside + 1-O-4-hydroxybenzoyl-β-D-glucose => delphinidin 3-O-rutinoside-7-O-glucoside + 4-hydroxybenzoate (EC 2.4.1.-)
   no enzyme is linked to this step in the database
3. delphinidin 3-O-rutinoside-7-O-glucoside + 1-O-4-hydroxybenzoyl-β-D-glucose => delphinidin 3-O-rutinoside-7-O-(6-O-(p-hydroxybenzoyl)-glucoside) + D-glucopyranose (EC 2.3.1.-)
   enzyme: delphinidin3-rutinoside 7-glucoside acyltransferase, encoded by Bradi1g09820, Bradi3g21350, Bradi3g21560, Bradi3g34610, Bradi3g34615, Bradi4g04491, Bradi4g21649, Bradi5g11610
4. delphinidin 3-O-rutinoside-7-O-(6-O-(p-hydroxybenzoyl)-glucoside) + 1-O-4-hydroxybenzoyl-β-D-glucose => delphinidin 3-O-rutinoside-7-O-(6-O-(4-O-(glucosyl)-oxybenzoyl)-glucoside) + 4-hydroxybenzoate + H+ (EC 2.4.1.-)
   no enzyme is linked to this step in the database
5. delphinidin 3-O-rutinoside-7-O-(6-O-(4-O-(glucosyl)-oxybenzoyl)-glucoside) + 1-O-4-hydroxybenzoyl-β-D-glucose => violdelphin + D-glucopyranose (EC 2.3.1.-)
   enzyme: delphinidin 3-O-rutinoside-7-O-(6-O-(4-O-(glucosyl)-oxybenzoyl)-glucoside acyltransferase, encoded by Bradi1g09820, Bradi3g21350, Bradi3g21560, Bradi3g34610, Bradi3g34615, Bradi4g04491, Bradi4g21649, Bradi5g11610

Genes (8): Bradi1g09820, Bradi3g21350, Bradi3g21560, Bradi3g34610, Bradi3g34615, Bradi4g04491, Bradi4g21649, Bradi5g11610

Pathway name: violdelphin biosynthesis

Identifier: PWY-7458
Pathway class: Anthocyanin Biosynthesis
Linked pathways: delphinidin-3-O-β-D-glucoside -> anthocyanin biosynthesis (delphinidin 3-O-glucoside)
Expected taxonomic range: Magnoliopsida
Expected taxonomic range: Magnoliopsida
References: PMID 19554240, 7763601, 17174991, 12353624, 20971893, 22673029, 24179131

Summary (from the reference record of this pathway):
The occurrence of 7-polyacylated anthocyanins as the main pigments inducing blue color(s) in flowers has been reported from various plant families [PMID 19554240]. Many of them are delphinidin derivatives which have been found in the Campanulaceae family, for instance violdelphin (this pathway) [PMID 7763601], campanin [PMID 7763601] and platyconin but also in the Asteracea family where cinerarin dominates and the Goodeniaceae family with Leschenaultia blue anthocyanin 1 as the principal blue flower pigment [PMID 17174991]. The formation and color depth of the blue hues depend on the developmental stage of the sepals during anthesis [PMID 12353624] or the genetic constitution of the plants which in turn reflects the activation and specificities of the involved enzymes. The formation of delphinidin 3-O-rutinoside from delphinidin-3-O-β-D-glucoside is considered the first committed step in the violdelphin biosynthesis followed by the crucial step of the 7-O-glucosylation of the delphinidin 3-rutinoside to yield delphinidin 3-O-rutinoside-7-O-glucoside [PMID 20971893, 22673029]. The anthocyanin 3,7-diglucosides are also the initial point for the biosynthesis of pigments other than delphinidin derivatives (see cyanidin 3,7-diglucoside polyacylation biosynthesis). The noteworthiness of this pathway is the utilization of one acyl-glucose donor, i.e. 1-O-4-hydroxybenzoyl-β-D-glucose by both glucosyltransferases and acetyltransferases which further furnish the delphinidin 7-O-side chain. The donor provides both glucosyl- and p-hydroxybenzoyl groups and in doing so serves as a zwitter donor in the violdelphin biosynthesis [PMID 24179131]. The two acylation steps in the pathway, i.e. the conversion of delphinidin 3-O-rutinoside-7-O-glucoside to delphinidin 3-O-rutinoside-7-O-(6-O-(p-hydroxybenzoyl)-glucoside) and delphinidin 3-O-rutinoside-7-O-(6-O-(4-O-(glucosyl)-oxybenzoyl)-glucoside) to violdelphin have been demonstrated in crude extracts from sepals of Delphinium grandiflorum. Although the cDNA (SCPL2) for the acyl-glucose dependent anthocyanin glucoside(s) acyltransferase was obtained the expression in an recombinant organism failed but its molecular function could be confirmed in vivo in white Delphinium varieties where the gene was absent [PMID 24179131]. Two cDNA's encoding for the acyl-glucose dependent anthocyanin 7-O-(6-O-(p-hydroxybenzoyl)-glucoside) glucosyltransferase catalyzing the conversion of delphinidin 3-O-rutinoside-7-O-(6-O-(p-hydroxybenzoyl)-glucoside) to delphinidin 3-O-rutinoside-7-O-(6-O-(4-O-(glucosyl)-oxybenzoyl)-glucoside) were also isolated, expressed in E. coli and biochemically identified. Both, glucosyltransferase and acyltransferase were localized to the vacuole which coincides with the localization of violdelphin [PMID 24179131] and the occurrence of other enzymes of the pathway [PMID 20971893, 22673029].
